Protoheme biosynthesis in Tumebacillus permanentifrigoris

Class: Porphyrin-containing compound metabolism. Proteins placed by automatic annotation (unreviewed entries).

Member: coproporphyrinogen III oxidase (coproporphyrin-forming) (EC 1.3.3.15). Genes: C7459_102231 (A0A316DDD6)
  coproporphyrinogen III + 3 O2 = coproporphyrin III + 3 H2O2 [RHEA:43436]
Member: coproporphyrin ferrochelatase (EC 4.99.1.9). Genes: cpfC (C7459_102232, A0A316DE52)
  Fe-coproporphyrin III + 2 H(+) = coproporphyrin III + Fe(2+) [RHEA:49572]
